PpGpp biosynthesis in Pantoea cypripedii

Class: Purine metabolism. Proteins placed by automatic annotation (unreviewed entries).

Sub-pathway: ppGpp from GDP
Step 1 of 1: guanosine-3',5'-bis(diphosphate) 3'-diphosphatase (EC 3.1.7.2). Genes: HA50_20215 (A0A1X1F084)
  guanosine 3',5'-bis(diphosphate) + H2O = GDP + diphosphate + H(+) [RHEA:14253]

Sub-pathway: ppGpp from GTP
Step 2 of 2: guanosine-5'-triphosphate,3'-diphosphate diphosphatase (EC 3.6.1.40). Genes: gppA (HA50_00485, A0A1X1EPH3)
  guanosine 3'-diphosphate 5'-triphosphate + H2O = guanosine 3',5'-bis(diphosphate) + phosphate + H(+) [RHEA:13073]
